A KEGG organism pathway
Organism: Talpa occidentalis (Iberian mole) (Eukaryotes > Animals > Mammals > Eulipotyphla)
Derived from the reference map by orthology, which does not show that the pathway is active here.

Reaction sequence 1
1) Pyruvate + Thiamin diphosphate => 2-(alpha-Hydroxyethyl)thiamine diphosphate. Pyruvate + Thiamin diphosphate <=> 2-(alpha-Hydroxyethyl)thiamine diphosphate + CO2 (R00014, EC 1.2.4.1). Catalysed by pyruvate dehydrogenase E1 component subunit alpha: PDHA1 (119246292), 119260801, 119260804; pyruvate dehydrogenase E1 component subunit beta: PDHB (119230533).
2) 2-(alpha-Hydroxyethyl)thiamine diphosphate + Enzyme N6-(lipoyl)lysine <=> [Dihydrolipoyllysine-residue acetyltransferase] S-acetyldihydrolipoyllysine + Thiamin diphosphate (R03270, EC 1.2.4.1). Catalysed by pyruvate dehydrogenase E1 component subunit alpha: PDHA1, 119260801, 119260804; pyruvate dehydrogenase E1 component subunit beta: PDHB.
3) [Dihydrolipoyllysine-residue acetyltransferase] S-acetyldihydrolipoyllysine => Acetyl-CoA + Enzyme N6-(dihydrolipoyl)lysine. Acetyl-CoA + Enzyme N6-(dihydrolipoyl)lysine <=> CoA + [Dihydrolipoyllysine-residue acetyltransferase] S-acetyldihydrolipoyllysine (R02569, EC 2.3.1.12). Catalysed by pyruvate dehydrogenase E2 component (dihydrolipoyllysine-residue acetyltransferase): DLAT (119240669), 119253258.
  Alternative to steps 1-3: Pyruvate => Acetyl-CoA. Pyruvate + CoA + NAD+ <=> Acetyl-CoA + CO2 + NADH + H+ (R00209, EC 1.2.1.104). Catalysed by pyruvate dehydrogenase E1 component subunit alpha: PDHA1, 119260801, 119260804; pyruvate dehydrogenase E1 component subunit beta: PDHB; dihydrolipoyl dehydrogenase: DLD (119245545); pyruvate dehydrogenase E2 component (dihydrolipoyllysine-residue acetyltransferase): DLAT, 119253258.
4) Enzyme N6-(dihydrolipoyl)lysine <=> Enzyme N6-(lipoyl)lysine. Enzyme N6-(dihydrolipoyl)lysine + NAD+ <=> Enzyme N6-(lipoyl)lysine + NADH + H+ (R07618, EC 1.8.1.4). Catalysed by dihydrolipoyl dehydrogenase: DLD.

Reaction sequence 2
1) Glycine + Lipoylprotein <=> [Protein]-S8-aminomethyldihydrolipoyllysine + CO2 (R03425, EC 1.4.4.2). Catalysed by glycine cleavage system P protein (glycine dehydrogenase): GLDC (119231682).
2) [Protein]-S8-aminomethyldihydrolipoyllysine + Tetrahydrofolate <=> Dihydrolipoylprotein + 5,10-Methylenetetrahydrofolate + Ammonia (R04125, EC 2.1.2.10). Catalysed by glycine cleavage system T protein (aminomethyltransferase): AMT (119260168).
3) Dihydrolipoylprotein <=> Lipoylprotein. Dihydrolipoylprotein + NAD+ <=> Lipoylprotein + NADH + H+ (R03815, EC 1.8.1.4). Catalysed by dihydrolipoyl dehydrogenase: DLD.
4) From the substrate of step 2: Glycine + Tetrahydrofolate => Ammonia + 5,10-Methylenetetrahydrofolate. Glycine + Tetrahydrofolate + NAD+ <=> 5,10-Methylenetetrahydrofolate + Ammonia + CO2 + NADH + H+ (R01221, EC 1.4.1.27). Catalysed by glycine cleavage system P protein (glycine dehydrogenase): GLDC; dihydrolipoyl dehydrogenase: DLD; glycine cleavage system T protein (aminomethyltransferase): AMT; glycine cleavage system H protein: GCSH (119249115), 119256946, 119258115.

Reaction sequence 3
1) Octanoyl-[acp] => [Glycine cleavage system H]-N6-octanoyl-L-lysine. Octanoyl-[acp] + Glycine cleavage system H <=> [Glycine cleavage system H]-N6-octanoyl-L-lysine + Acyl-carrier protein (R12428, EC 2.3.1.181). Catalysed by lipoyl(octanoyl) transferase 2: LIPT2 (119254694).
2) [Glycine cleavage system H]-N6-octanoyl-L-lysine => Dihydrolipoylprotein. [Glycine cleavage system H]-N6-octanoyl-L-lysine + [Fe-S] cluster scaffold protein carrying a [4Fe-4S]2+ cluster + 2 S-Adenosyl-L-methionine + 2 Reduced [2Fe-2S] ferredoxin + 8 H+ <=> Dihydrolipoylprotein + [Fe-S] cluster scaffold protein + 2 Hydrogen sulfide + 4 Fe2+ + 2 L-Methionine + 2 5'-Deoxyadenosine + 2 Oxidized [2Fe-2S] ferredoxin (R12424, EC 2.8.1.8). Catalysed by lipoyl synthase: LIAS (119260946).
3) Dihydrolipoylprotein => Enzyme N6-(dihydrolipoyl)lysine. Dihydrolipoylprotein + Lipoyl-carrier protein E2 <=> Glycine cleavage system H + Enzyme N6-(dihydrolipoyl)lysine (R12432, EC 2.3.1.204). Catalysed by lipoyltransferase 1: LIPT1 (119259254).

Reaction sequence 4
1) Octanoyl-[acp] => [Lipoyl-carrier protein E2]-N6-octanoyl-L-lysine. Octanoyl-[acp] + Lipoyl-carrier protein E2 <=> [Lipoyl-carrier protein E2]-N6-octanoyl-L-lysine + Acyl-carrier protein (R12427, EC 2.3.1.181). Catalysed by lipoyltransferase 1: LIPT1.
2) [Lipoyl-carrier protein E2]-N6-octanoyl-L-lysine => Enzyme N6-(dihydrolipoyl)lysine. [Lipoyl-carrier protein E2]-N6-octanoyl-L-lysine + [Fe-S] cluster scaffold protein carrying a [4Fe-4S]2+ cluster + 2 S-Adenosyl-L-methionine + 2 Reduced [2Fe-2S] ferredoxin + 8 H+ <=> Enzyme N6-(dihydrolipoyl)lysine + [Fe-S] cluster scaffold protein + 2 Hydrogen sulfide + 4 Fe2+ + 2 L-Methionine + 2 5'-Deoxyadenosine + 2 Oxidized [2Fe-2S] ferredoxin (R12423, EC 2.8.1.8). Catalysed by lipoyl synthase: LIAS.
3) From the substrate of step 1: Octanoyl-[acp] => [Glycine cleavage system H]-N6-octanoyl-L-lysine. Reaction R12428 (LIPT2), as in step 1 of reaction sequence 3.
4) [Glycine cleavage system H]-N6-octanoyl-L-lysine => Dihydrolipoylprotein. Reaction R12424 (LIAS), as in step 2 of reaction sequence 3.

Further reactions
  Links Enzyme N6-(dihydrolipoyl)lysine + 2-Methylpropanoyl-CoA and [Dihydrolipoyllysine-residue (2-methylpropanoyl)transferase] S-(2-methylpropanoyl)dihydrolipoyllysine. 2-Methylpropanoyl-CoA + Enzyme N6-(dihydrolipoyl)lysine <=> CoA + [Dihydrolipoyllysine-residue (2-methylpropanoyl)transferase] S-(2-methylpropanoyl)dihydrolipoyllysine (R02662, EC 2.3.1.168). Catalysed by 2-oxoisovalerate dehydrogenase E2 component (dihydrolipoyl transacylase): DBT (119235871).
  Links Enzyme N6-(dihydrolipoyl)lysine + (S)-2-Methylbutanoyl-CoA and [Dihydrolipoyllysine-residue (2-methylpropanoyl)transferase] S-(2-methylbutanoyl)dihydrolipoyllysine. (S)-2-Methylbutanoyl-CoA + Enzyme N6-(dihydrolipoyl)lysine <=> CoA + [Dihydrolipoyllysine-residue (2-methylpropanoyl)transferase] S-(2-methylbutanoyl)dihydrolipoyllysine (R03174, EC 2.3.1.168). Catalysed by 2-oxoisovalerate dehydrogenase E2 component (dihydrolipoyl transacylase): DBT.
  Links Enzyme N6-(dihydrolipoyl)lysine + 3-Methylbutanoyl-CoA and [Dihydrolipoyllysine-residue (2-methylpropanoyl)transferase] S-(3-methylbutanoyl)dihydrolipoyllysine. 3-Methylbutanoyl-CoA + Enzyme N6-(dihydrolipoyl)lysine <=> CoA + [Dihydrolipoyllysine-residue (2-methylpropanoyl)transferase] S-(3-methylbutanoyl)dihydrolipoyllysine (R04097, EC 2.3.1.168). Catalysed by 2-oxoisovalerate dehydrogenase E2 component (dihydrolipoyl transacylase): DBT.
  2-Oxoglutarate + Thiamin diphosphate => 3-Carboxy-1-hydroxypropyl-ThPP. 2-Oxoglutarate + Thiamin diphosphate <=> 3-Carboxy-1-hydroxypropyl-ThPP + CO2 (R00621, EC 1.2.4.2). Catalysed by 2-oxoglutarate dehydrogenase E1 component: OGDH (119231304), OGDHL (119233778).
  3-Carboxy-1-hydroxypropyl-ThPP + Enzyme N6-(lipoyl)lysine <=> [Dihydrolipoyllysine-residue succinyltransferase] S-succinyldihydrolipoyllysine + Thiamin diphosphate (R03316, EC 1.2.4.2). Catalysed by 2-oxoglutarate dehydrogenase E1 component: OGDH, OGDHL.
  Links Thiamin diphosphate + 3-Methyl-2-oxobutanoic acid and 2-Methyl-1-hydroxypropyl-ThPP. 3-Methyl-2-oxobutanoic acid + Thiamin diphosphate <=> 2-Methyl-1-hydroxypropyl-ThPP + CO2 (R07599, EC 1.2.4.4). Catalysed by 2-oxoisovalerate dehydrogenase E1 component subunit alpha: BCKDHA (119249351); 2-oxoisovalerate dehydrogenase E1 component subunit beta: BCKDHB (119252646).
  Links 2-Methyl-1-hydroxypropyl-ThPP + Enzyme N6-(lipoyl)lysine and Thiamin diphosphate + [Dihydrolipoyllysine-residue (2-methylpropanoyl)transferase] S-(2-methylpropanoyl)dihydrolipoyllysine. 2-Methyl-1-hydroxypropyl-ThPP + Enzyme N6-(lipoyl)lysine <=> [Dihydrolipoyllysine-residue (2-methylpropanoyl)transferase] S-(2-methylpropanoyl)dihydrolipoyllysine + Thiamin diphosphate (R07600, EC 1.2.4.4). Catalysed by 2-oxoisovalerate dehydrogenase E1 component subunit alpha: BCKDHA; 2-oxoisovalerate dehydrogenase E1 component subunit beta: BCKDHB.
  Links Thiamin diphosphate + 4-Methyl-2-oxopentanoate and 3-Methyl-1-hydroxybutyl-ThPP. 4-Methyl-2-oxopentanoate + Thiamin diphosphate <=> 3-Methyl-1-hydroxybutyl-ThPP + CO2 (R07601, EC 1.2.4.4). Catalysed by 2-oxoisovalerate dehydrogenase E1 component subunit alpha: BCKDHA; 2-oxoisovalerate dehydrogenase E1 component subunit beta: BCKDHB.
  Links 3-Methyl-1-hydroxybutyl-ThPP + Enzyme N6-(lipoyl)lysine and Thiamin diphosphate + [Dihydrolipoyllysine-residue (2-methylpropanoyl)transferase] S-(3-methylbutanoyl)dihydrolipoyllysine. 3-Methyl-1-hydroxybutyl-ThPP + Enzyme N6-(lipoyl)lysine <=> [Dihydrolipoyllysine-residue (2-methylpropanoyl)transferase] S-(3-methylbutanoyl)dihydrolipoyllysine + Thiamin diphosphate (R07602, EC 1.2.4.4). Catalysed by 2-oxoisovalerate dehydrogenase E1 component subunit alpha: BCKDHA; 2-oxoisovalerate dehydrogenase E1 component subunit beta: BCKDHB.
  Links Thiamin diphosphate + (S)-3-Methyl-2-oxopentanoic acid and 2-Methyl-1-hydroxybutyl-ThPP. (S)-3-Methyl-2-oxopentanoic acid + Thiamin diphosphate <=> 2-Methyl-1-hydroxybutyl-ThPP + CO2 (R07603, EC 1.2.4.4). Catalysed by 2-oxoisovalerate dehydrogenase E1 component subunit alpha: BCKDHA; 2-oxoisovalerate dehydrogenase E1 component subunit beta: BCKDHB.
  Links 2-Methyl-1-hydroxybutyl-ThPP + Enzyme N6-(lipoyl)lysine and Thiamin diphosphate + [Dihydrolipoyllysine-residue (2-methylpropanoyl)transferase] S-(2-methylbutanoyl)dihydrolipoyllysine. 2-Methyl-1-hydroxybutyl-ThPP + Enzyme N6-(lipoyl)lysine <=> [Dihydrolipoyllysine-residue (2-methylpropanoyl)transferase] S-(2-methylbutanoyl)dihydrolipoyllysine + Thiamin diphosphate (R07604, EC 1.2.4.4). Catalysed by 2-oxoisovalerate dehydrogenase E1 component subunit alpha: BCKDHA; 2-oxoisovalerate dehydrogenase E1 component subunit beta: BCKDHB.
  Thiamin diphosphate + 2-Oxoadipate => 4-Carboxy-1-hydroxybutyryl-ThPP. 2-Oxoadipate + Thiamin diphosphate <=> 4-Carboxy-1-hydroxybutyryl-ThPP + CO2 (R13166, EC 1.2.4.-). Catalysed by 2-oxoadipate dehydrogenase E1 component: DHTKD1 (119244684).
  4-Carboxy-1-hydroxybutyryl-ThPP + Enzyme N6-(lipoyl)lysine <=> [Dihydrolipoyllysine-residue succinyltransferase] S-glutaryldihydrolipoyllysine + Thiamin diphosphate (R13167, EC 1.2.4.-). Catalysed by 2-oxoadipate dehydrogenase E1 component: DHTKD1.
  [Dihydrolipoyllysine-residue succinyltransferase] S-glutaryldihydrolipoyllysine => Enzyme N6-(dihydrolipoyl)lysine + Glutaryl-CoA. Glutaryl-CoA + Enzyme N6-(dihydrolipoyl)lysine <=> CoA + [Dihydrolipoyllysine-residue succinyltransferase] S-glutaryldihydrolipoyllysine (R02571, EC 2.3.1.61). Catalysed by 2-oxoglutarate dehydrogenase E2 component (dihydrolipoamide succinyltransferase): DLST (119239362).
  [Dihydrolipoyllysine-residue succinyltransferase] S-succinyldihydrolipoyllysine => Succinyl-CoA + Enzyme N6-(dihydrolipoyl)lysine. Succinyl-CoA + Enzyme N6-(dihydrolipoyl)lysine <=> CoA + [Dihydrolipoyllysine-residue succinyltransferase] S-succinyldihydrolipoyllysine (R02570, EC 2.3.1.61). Catalysed by 2-oxoglutarate dehydrogenase E2 component (dihydrolipoamide succinyltransferase): DLST.
  (R)-Lipoate => Lipoyl-AMP. ATP + (R)-Lipoate <=> Diphosphate + Lipoyl-AMP (R07770, EC 6.3.1.20). Catalysed by medium-chain acyl-CoA ligase / lipoate-activating enzyme: 119241863, 119241867.
  Lipoyl-AMP => Enzyme N6-(lipoyl)lysine. Lipoyl-AMP + Lipoyl-carrier protein E2 <=> Enzyme N6-(lipoyl)lysine + AMP (R12450). Catalysed by lipoyltransferase 1: LIPT1.

This pathway is Lipoic acid metabolism - Talpa occidentalis (Iberian mole).
KEGG pathway tod00785
Class: Metabolism > Metabolism of cofactors and vitamins

Modules complete in this genome
  Glycine cleavage system (M00621)
  Pyruvate oxidation, pyruvate => acetyl-CoA (M00307)
  Lipoic acid biosynthesis, eukaryotes, octanoyl-ACP => dihydrolipoyl-H (M00882)
  Lipoic acid biosynthesis, animals and bacteria, octanoyl-ACP => dihydrolipoyl-H => dihydrolipoyl-E2 (M00883)
